L-proline biosynthesis in Parapedobacter composti

Class: Amino-acid biosynthesis. Proteins placed by automatic annotation (unreviewed entries).

Sub-pathway: L-glutamate 5-semialdehyde from L-glutamate
Step 1 of 2: glutamate 5-kinase (EC 2.7.2.11). Genes: proB (SAMN05421747_10838, A0A1I1IBZ2)
  L-glutamate + ATP = L-glutamyl 5-phosphate + ADP [RHEA:14877]
Step 2 of 2: glutamate-5-semialdehyde dehydrogenase (EC 1.2.1.41). Genes: proA (SAMN05421747_10837, A0A1I1I949)
  L-glutamate 5-semialdehyde + phosphate + NADP(+) = L-glutamyl 5-phosphate + NADPH + H(+) [RHEA:19541]

Sub-pathway: L-proline from L-glutamate 5-semialdehyde
Step 1 of 1: pyrroline-5-carboxylate reductase (EC 1.5.1.2). Genes: proC (SAMN05421747_10839, A0A1I1I994), proC (SAMN05421747_11188, A0A1I1J9E1)
  L-proline + NADP(+) = (S)-1-pyrroline-5-carboxylate + NADPH + 2 H(+) [RHEA:14109]
  L-proline + NAD(+) = (S)-1-pyrroline-5-carboxylate + NADH + 2 H(+) [RHEA:14105]

Not placed at a step:
Other members. Genes: SAMN05421747_11683 (A0A1I1KM94)
